Organism: Raoultella ornithinolytica B6, genome GCF_000367425.1 (Gammaproteobacteria); 12 of 12 orthologous groups of one pathway present.

- ModA, ABC-type molybdate transport system, periplasmic component (COG0725): RORB6_RS04275 (WP_015584119.1, 246 aa), RORB6_RS11250 (WP_004859724.1, 257 aa), RORB6_RS22310 (WP_015585704.1, 248 aa)
- ModB, ABC-type molybdate transport system, permease component (COG4149): RORB6_RS11245 (WP_004859726.1, 229 aa)
- ModC, ABC-type molybdate transport system, ATPase component (COG4148): RORB6_RS11240 (WP_015584861.1, 352 aa)
- MoaA, GTP 3',8-cyclase MoaA (COG2896; EC 4.1.99.22): RORB6_RS11095 (WP_004859771.1, 329 aa)
  GTP + AH2 + S-adenosyl-L-methionine = (8S)-3',8-cyclo-7,8-dihydroguanosine 5'-triphosphate + 5'-deoxyadenosine + L-methionine + A + H(+)
- MoaC, Molybdenum cofactor biosynthesis enzyme MoaC (COG0315; EC 4.6.1.17): RORB6_RS11085 (WP_015584850.1, 162 aa)
  (8S)-3',8-cyclo-7,8-dihydroguanosine 5'-triphosphate = cyclic pyranopterin phosphate + diphosphate
- MoaE, Molybdopterin synthase catalytic subunit MoaE (COG0314; EC 2.8.1.12): RORB6_RS11075 (WP_004859775.1, 150 aa)
  2 [molybdopterin-synthase sulfur-carrier protein]-C-terminal-Gly-aminoethanethioate + cyclic pyranopterin phosphate + H2O = molybdopterin + 2 [molybdopterin-synthase sulfur-carrier protein]-C-terminal Gly-Gly + 2 H(+)
- MoaD, Molybdopterin synthase sulfur carrier subunit MoaD (COG1977; EC 2.8.1.12): RORB6_RS11080 (WP_015584849.1, 82 aa)
  2 [molybdopterin-synthase sulfur-carrier protein]-C-terminal-Gly-aminoethanethioate + cyclic pyranopterin phosphate + H2O = molybdopterin + 2 [molybdopterin-synthase sulfur-carrier protein]-C-terminal Gly-Gly + 2 H(+)
- MobA, Molybdopterin-guanine dinucleotide biosynthesis protein A (COG0746; EC 2.7.7.77): RORB6_RS18615 (WP_015585454.1, 193 aa)
  Mo-molybdopterin + GTP + H(+) = Mo-molybdopterin guanine dinucleotide + diphosphate
- MobB, Molybdopterin-guanine dinucleotide biosynthesis adapter protein (COG1763): RORB6_RS18620 (WP_015585455.1, 171 aa)
- ThiF, Molybdopterin biosynthesis adenylyltransferase (COG0476; EC 2.7.7.80): RORB6_RS10840 (WP_015584830.1, 251 aa), RORB6_RS17580 (WP_004118439.1, 251 aa)
  [molybdopterin-synthase sulfur-carrier protein]-C-terminal Gly-Gly + ATP + H(+) = [molybdopterin-synthase sulfur-carrier protein]-C-terminal Gly-Gly-AMP + diphosphate
- MoeA, Molybdopterin Mo-transferase (COG0303; EC 2.10.1.1): RORB6_RS10835 (WP_004859877.1, 411 aa)
  adenylyl-molybdopterin + molybdate = Mo-molybdopterin + AMP + H(+)
- MoaB, Molybdopterin adenylyltransferase MoaB/MogA (COG0521; EC 2.7.7.75): RORB6_RS11090 (WP_004859772.1, 170 aa), RORB6_RS15165 (WP_015585183.1, 195 aa)
  molybdopterin + ATP + H(+) = adenylyl-molybdopterin + diphosphate

Pathway or system: Molybdopterin biosynthesis.
